Pathway: Acarbose and validamycin biosynthesis - Nocardioides aromaticivorans
KEGG pathway naro00525
Organism: Nocardioides aromaticivorans (Prokaryotes > Bacteria > Actinomycetota > Nocardioides)
Derived from the reference map by orthology, which does not show that the pathway is active here.
Class: Metabolism > Biosynthesis of other secondary metabolites

## Reactions
- D-Glucose 1-phosphate => dTDP-glucose. dTTP + D-Glucose 1-phosphate <=> Diphosphate + dTDP-glucose (R02328, EC 2.7.7.24). Catalysed by glucose-1-phosphate thymidylyltransferase: rfbA (CFH99_20525).
- dTDP-glucose => dTDP-4-oxo-6-deoxy-D-glucose. dTDP-glucose <=> dTDP-4-oxo-6-deoxy-D-glucose + H2O (R06513, EC 4.2.1.46). Catalysed by dTDP-glucose 4,6-dehydratase: rfbB (CFH99_20530).

## Compounds on the reference map, across all species
D-Glucose 1-phosphate; dTDP-glucose; dTDP-4-amino-4,6-dideoxy-D-glucose; Acarbose; dTDP-4-oxo-6-deoxy-D-glucose; Validamycin A; 2-epi-5-epi-Valiolone; 2-epi-5-epi-Valiolone 7-phosphate; 5-epi-Valiolone 7-phosphate; 5-epi-Valiolone; 2-Keto-5-epi-valiolone; Valienone; Valienone 7-phosphate; Salbostatin; Cetoniacytone A; Validoxylamine A; alpha-D-Sedoheptulopyranose 7-phosphate; Acarbose 7IV-phosphate; 5-epi-Valiolol 7-phosphate; 1-epi-Valienol 7-phosphate; 1,7-Diphospho-1-epi-valienol; NDP-1-epi-valienol 7-phosphate; dTDP-acarviose-7-phosphate; 1-epi-Valienol 1-phosphate; NDP-1-epi-valienol; Salbostatin 6'-phosphate; Validamine 7-phosphate; Validone 7-phosphate; Validoxylamine A 7'-phosphate; 2-Amino-5-epi-valiolone; 2-Aminovalienone; Cetoniacytone B; Validamycin B; Valienol 1-phosphate; GDP-valienol; Valienol 7-phosphate

## Related pathways
- Pentose phosphate pathway; Amino sugar and nucleotide sugar metabolism
